One subsystem of Zymoseptoria_brevis_gca_000966595.ASM96659v1-M-810.5470989025156 (icakin/zt-temperature-prothioconazole), a genome-scale metabolic model of Zymoseptoria brevis: 8 reactions and 4 genes.
The model file names no subsystems; reactions are grouped by the subsystem or pathway that their identifiers have in BiGG, VMH, KEGG or MetaCyc, so a group may be only a fragment of its pathway.

reaction | equation | compartment | EC | gene rule | PMID
(S)-Malate:NADP+ oxidoreductase(oxaloacetate-decarboxylating) (1.1.1.40) | (S)-malate + NADP(3-) -> CO2 + NADPH(4-) + pyruvate | mitochondrion | 1.1.1.40, 1.1.1.38 | KJY00632 | -
D-lactate dehydrogenase (cytochrome) (1.1.2.4) | 2 ferricytochrome c [mitochondrion] + (R)-lactate [cytosol] -> 2 ferrocytochrome c [mitochondrion] + 2 H+ [cytosol] + pyruvate [cytosol] | several | 1.1.2.4 | KJY00415 | -
acetyl-CoA:glyoxylate C-acetyltransferase (thioester-hydrolysing. carboxymethyl-forming);L-Malate glyoxylate-lyase (CoA-acetylating) (2.3.3.9) | acetyl-CoA(4-) + glyoxylate + H2O -> coenzyme A(4-) + H+ + (S)-malate | cytosol | 2.3.3.9 | KJX95367 | -
(S)-malate:NAD+ oxidoreductase (decarboxylating) (1.1.1.38|1.1.1.39) | (S)-malate + NAD(1-) -> CO2 + NADH(2-) + pyruvate | cytosol | 1.1.1.38, 1.1.1.39 | KJY00632 | -
(S)-Malate:NADP+ oxidoreductase(oxaloacetate-decarboxylating) (1.1.1.40) | (S)-malate + NADP(3-) -> CO2 + NADPH(4-) + pyruvate | cytosol | 1.1.1.40, 1.1.1.38 | KJY00632 | -
acetyl-CoA:glyoxylate C-acetyltransferase (thioester-hydrolysing. carboxymethyl-forming);L-Malate glyoxylate-lyase (CoA-acetylating) (2.3.3.9) | acetyl-CoA(4-) + glyoxylate + H2O -> coenzyme A(4-) + H+ + (S)-malate | peroxisome | 2.3.3.9 | KJX95367 | -
NTP:pyruvate O2-phosphotransferase (2.7.1.40) | CDP(3-) + H+ + phosphonatoenolpyruvate -> CTP(4-) + pyruvate | cytosol | 2.7.1.40 | KJY02331 | -
oxaloacetate carboxy-lyase (pyruvate-forming) | H+ + oxaloacetate(2-) -> CO2 + pyruvate | cytosol | 4.1.3.17, 4.1.1.3, 1.1.1.38, 1.1.1.40, 4.1.1.112 | KJY00632 | -

Subsystem: Pyruvate metabolism